Acetyl-CoA biosynthesis in Saccharimonas aalborgensis (SeqCode)

Class: Metabolic intermediate biosynthesis. Proteins placed by automatic annotation (unreviewed entries).

Sub-pathway: acetyl-CoA from acetate
Step 1 of 2: acetate kinase (EC 2.7.2.1). Genes: ackA (L336_0912, R4PXX2)
  acetate + ATP = acetyl phosphate + ADP [RHEA:11352]
